Glyoxylate cycle in Gordonia polyisoprenivorans VH2

Class: Carbohydrate metabolism. Proteins placed by automatic annotation (unreviewed entries).

Sub-pathway: (S)-malate from isocitrate
Step 2 of 2: malate synthase (EC 2.3.3.9). Genes: glcB (GPOL_174p00800, H6N554)
  glyoxylate + acetyl-CoA + H2O = (S)-malate + CoA + H(+) [RHEA:18181]
